Gluconeogenesis in Streptacidiphilus pinicola

Class: Carbohydrate biosynthesis. Proteins placed by automatic annotation (unreviewed entries).

Member: phosphoenolpyruvate carboxykinase (GTP) (EC 4.1.1.32). Genes: pckG (DN069_18210, A0A2X0KAV5)
  oxaloacetate + GTP = phosphoenolpyruvate + GDP + CO2 [RHEA:10388]
Member: fructose-bisphosphatase (EC 3.1.3.11). Genes: glpX (DN069_18055, A0A2X0IKP8)
  beta-D-fructose 1,6-bisphosphate + H2O = beta-D-fructose 6-phosphate + phosphate [RHEA:11064]
Member: glucose-6-phosphate isomerase (EC 5.3.1.9). Genes: pgi (DN069_15120, A0A2X0JB42)
  alpha-D-glucose 6-phosphate = beta-D-fructose 6-phosphate [RHEA:11816]
Member: triose-phosphate isomerase (EC 5.3.1.1). Genes: tpiA (DN069_06765, A0A2X0IMG5)
  D-glyceraldehyde 3-phosphate = dihydroxyacetone phosphate [RHEA:18585]
